Organism: Faecalibacillus intestinalis 14EGH31, genome GCF_015097455.1 (Erysipelotrichia); 4 of 10 orthologous groups of one pathway present.

- PorA, Pyruvate:ferredoxin oxidoreductase or related 2-oxoacid:ferredoxin oxidoreductase, alpha subunit (COG0674; EC 1.2.7.1): Fi14EGH31_RS08885 (WP_200764716.1, 1169 aa)
  2 oxidized [2Fe-2S]-[ferredoxin] + pyruvate + CoA = 2 reduced [2Fe-2S]-[ferredoxin] + acetyl-CoA + CO2 + H(+)
- PorB, Pyruvate:ferredoxin oxidoreductase or related 2-oxoacid:ferredoxin oxidoreductase, beta subunit (COG1013; EC 1.2.7.1): Fi14EGH31_RS08885 (WP_200764716.1, 1169 aa)
  2 oxidized [2Fe-2S]-[ferredoxin] + pyruvate + CoA = 2 reduced [2Fe-2S]-[ferredoxin] + acetyl-CoA + CO2 + H(+)
- PorG, Pyruvate:ferredoxin oxidoreductase or related 2-oxoacid:ferredoxin oxidoreductase, gamma subunit (COG1014; EC 1.2.7.1): Fi14EGH31_RS08885 (WP_200764716.1, 1169 aa)
  2 oxidized [2Fe-2S]-[ferredoxin] + pyruvate + CoA = 2 reduced [2Fe-2S]-[ferredoxin] + acetyl-CoA + CO2 + H(+)
- PflD, Pyruvate-formate lyase (COG1882; EC 2.3.1.54): Fi14EGH31_RS01420 (WP_200765064.1, 803 aa), Fi14EGH31_RS12405 (WP_117346373.1, 754 aa), Fi14EGH31_RS13265 (WP_200764921.1, 777 aa)
  formate + acetyl-CoA = pyruvate + CoA
Not found in this genome: AcoB (COG0022), AceF (COG0508), AcoA (COG1071), PorD (COG1144), AceE (COG2609), PDC1 (COG3961)

Pathway or system: Pyruvate oxidation.
